MapMan bin: Cell cycle organisation > cell cycle control > regulation > MuvB/DREAM regulatory complexes > component TCX5/6
Species: Acer truncatum
Database: MapMan bin assignment (PLAZA 5.0)
Identifier: 13.1.2.1.3
Parent bin: Cell cycle organisation > cell cycle control > regulation > MuvB/DREAM regulatory complexes

Genes assigned to this bin (2):
- Atru.chr7.1370
- Atru.chr7.2141
